One subsystem of EMBL GEMs Flavobacterium psychrophilum JIP02 86, a genome-scale metabolic model of Flavobacterium psychrophilum JIP02 86: 82 reactions and 15 genes.
The model file names no subsystems; reactions are grouped by the subsystem or pathway that their identifiers have in BiGG, VMH, KEGG or MetaCyc, so a group may be only a fragment of its pathway.

1. 1,2 diacylglycerol transport via flipping (periplasm to cytoplasm, n-C16:1)
   1,2-Diacyl-sn-glycerol (dihexadec-9-enoyl, n-C16:1) [periplasm] -> 1,2-Diacyl-sn-glycerol (dihexadec-9-enoyl, n-C16:1) [cytosol]

2. 2-Acyl-sn-glycero-3-phosphatidate (n-C16:1) transporter via facilitated diffusion (periplasm)
   2-hexadec-9-enoyl-sn-glycerol 3-phosphate [periplasm] -> 2-hexadec-9-enoyl-sn-glycerol 3-phosphate [cytosol]

3. 2-Acyl-sn-glycero-3-phosphoethanolamine (n-C14:1) transporter via facilitated diffusion (periplasm)
   2-Acyl-sn-glycero-3-phosphoethanolamine (n-C14:1) [periplasm] -> 2-Acyl-sn-glycero-3-phosphoethanolamine (n-C14:1) [cytosol]

4. 2-Acyl-sn-glycero-3-phosphoglycerol (n-C12:0) transporter via facilitated diffusion (periplasm)
   2-Acyl-sn-glycero-3-phosphoglycerol (n-C12:0) [periplasm] -> 2-Acyl-sn-glycero-3-phosphoglycerol (n-C12:0) [cytosol]

5. 2-Acyl-sn-glycero-3-phosphoglycerol (n-C14:0) transporter via facilitated diffusion (periplasm)
   2-Acyl-sn-glycero-3-phosphoglycerol (n-C14:0) [periplasm] -> 2-Acyl-sn-glycero-3-phosphoglycerol (n-C14:0) [cytosol]

6. 2-Acyl-sn-glycero-3-phosphoglycerol (n-C16:0) transporter via facilitated diffusion (periplasm)
   2-Acyl-sn-glycero-3-phosphoglycerol (n-C16:0) [periplasm] -> 2-Acyl-sn-glycero-3-phosphoglycerol (n-C16:0) [cytosol]

7. 2-Acyl-sn-glycero-3-phosphoglycerol (n-C18:0) transporter via facilitated diffusion (periplasm)
   2-Acyl-sn-glycero-3-phosphoglycerol (n-C18:0) [periplasm] -> 2-Acyl-sn-glycero-3-phosphoglycerol (n-C18:0) [cytosol]

8. 2-Acyl-sn-glycero-3-phosphoglycerol (n-C18:1) transporter via facilitated diffusion (periplasm)
   2-Acyl-sn-glycero-3-phosphoglycerol (n-C18:1) [periplasm] -> 2-Acyl-sn-glycero-3-phosphoglycerol (n-C18:1) [cytosol]

9. N-acetylmuramate transport via PEP:Pyr PTS (periplasm)
   Phosphoenolpyruvate [cytosol] + N-Acetylmuramate [periplasm] -> N-acetylmuramate 6-phosphate [cytosol] + Pyruvate [cytosol]

10. Pyruvate reversible transport via proton symport (periplasm)
   H+ [periplasm] + Pyruvate [periplasm] <-> H+ [cytosol] + Pyruvate [cytosol]

11. Acetate reversible transport via proton symport (periplasm)
   Acetate [periplasm] + H+ [periplasm] <-> Acetate [cytosol] + H+ [cytosol]
   Genes: YP_001295685.1

12. Adenosine transport in via proton symport (periplasm)
   Adenosine [periplasm] + H+ [periplasm] <-> Adenosine [cytosol] + H+ [cytosol]
   Genes: YP_001296585.1

13. D-alanyl-D-alanine (DalaDala) transport via ABC system (periplasm)
   ATP [cytosol] + H2O [cytosol] + D-Alanyl-D-alanine [periplasm] -> ADP [cytosol] + D-Alanyl-D-alanine [cytosol] + H+ [cytosol] + Phosphate [cytosol]

14. Arsenite efflux via ATP hydrolysis (periplasm), EC 3.6.3.16
   Arsenite [cytosol] + ATP [cytosol] + H2O [cytosol] -> ADP [cytosol] + H+ [cytosol] + Phosphate [cytosol] + Arsenite [periplasm]

15. Arsenate reversible transport via symport (periplasm)
   H+ [periplasm] + Arsenate [periplasm] <-> Arsenate [cytosol] + H+ [cytosol]
   Genes: YP_001295905.1

16. Aspartate transport via proton symport (2 H) (periplasm)
   L-Aspartate [periplasm] + 2 H+ [periplasm] -> L-Aspartate [cytosol] + 2 H+ [cytosol]
   Genes: YP_001295685.1

17. L-aspartate transport in via proton symport (periplasm)
   L-Aspartate [periplasm] + H+ [periplasm] -> L-Aspartate [cytosol] + H+ [cytosol]
   Genes: YP_001295685.1

18. Butyrate transport via proton symport, reversible (periplasm)
   Butyrate (n-C4:0) [periplasm] + H+ [periplasm] <-> Butyrate (n-C4:0) [cytosol] + H+ [cytosol]

19. Benzoate transport in via proton symport (periplasm)
   H+ [periplasm] + Benzoate [periplasm] -> H+ [cytosol] + Benzoate [cytosol]
   Genes: YP_001295685.1

20. Calcium transport via ABC system (periplasm), EC 3.6.3.8
   ATP [cytosol] + Calcium [cytosol] + H2O [cytosol] -> ADP [cytosol] + H+ [cytosol] + Phosphate [cytosol] + Calcium [periplasm]

21. L-Cysteinylglycine (Cys-Gly) transport via ABC system (periplasm)
   ATP [cytosol] + H2O [cytosol] + Cys-Gly [periplasm] -> ADP [cytosol] + Cys-Gly [cytosol] + H+ [cytosol] + Phosphate [cytosol]

22. CO2 transporter via diffusion (periplasm)
   CO2 [periplasm] <-> CO2 [cytosol]
   Genes: none (spontaneous)

23. L-cysteine export via facilitated transport
   L-Cysteine [cytosol] -> L-Cysteine [periplasm]
   Genes: YP_001296548.1

24. Cytidine transport in via proton symport (periplasm)
   Cytidine [periplasm] + H+ [periplasm] <-> Cytidine [cytosol] + H+ [cytosol]
   Genes: YP_001296585.1

25. Deoxyadenosine transport in via proton symport (periplasm)
   Deoxyadenosine [periplasm] + H+ [periplasm] -> Deoxyadenosine [cytosol] + H+ [cytosol]
   Genes: YP_001296585.1

26. Deoxycytidine transport in via proton symport (periplasm)
   Deoxycytidine [periplasm] + H+ [periplasm] -> Deoxycytidine [cytosol] + H+ [cytosol]
   Genes: YP_001296585.1

27. Deoxyguanosine transport in via proton symport (periplasm)
   Deoxyguanosine [periplasm] + H+ [periplasm] -> Deoxyguanosine [cytosol] + H+ [cytosol]
   Genes: YP_001296585.1

28. Deoxyinosine transport in via proton symport (periplasm)
   Deoxyinosine [periplasm] + H+ [periplasm] -> Deoxyinosine [cytosol] + H+ [cytosol]
   Genes: YP_001296585.1

29. Deoxyuridine transport in via proton symport (periplasm)
   Deoxyuridine [periplasm] + H+ [periplasm] -> Deoxyuridine [cytosol] + H+ [cytosol]
   Genes: YP_001296585.1

30. Ethanol reversible transport via diffusion (periplasm)
   Ethanol [periplasm] <-> Ethanol [cytosol]
   Genes: none (spontaneous)

31. Fatty-acid--CoA ligase (isobutanoate transport via vectoral Co-A coupling)
   ATP [cytosol] + CoA [cytosol] + H+ [periplasm] + Isobutyrate [periplasm] -> AMP [cytosol] + H+ [cytosol] + Diphosphate [cytosol] + Isobutyryl-CoA [cytosol]

32. Iron (II) transport via ABC system (GTP) (periplasm)
   GTP [cytosol] + H2O [cytosol] + Fe2+ [periplasm] -> Fe2+ [cytosol] + GDP [cytosol] + H+ [cytosol] + Phosphate [cytosol]
   Genes: YP_001296830.1

33. Iron (III) transport via ABC system (GTP) (periplasm)
   GTP [cytosol] + H2O [cytosol] + Fe3+ [periplasm] -> Fe3+ [cytosol] + GDP [cytosol] + H+ [cytosol] + Phosphate [cytosol]
   Genes: YP_001296830.1

34. Enterochelin transport2 via ABC system periplasm
   ATP [cytosol] + Enterochelin [cytosol] + H2O [cytosol] -> ADP [cytosol] + H+ [cytosol] + Phosphate [cytosol] + Enterochelin [periplasm]
   Genes: YP_001295351.1

35. D-fructuronate transport via proton symport, reversible (periplasm)
   D-Fructuronate [periplasm] + H+ [periplasm] <-> D-Fructuronate [cytosol] + H+ [cytosol]

36. Fumarate transport via proton symport (2 H) (periplasm)
   Fumarate [periplasm] + 2 H+ [periplasm] -> Fumarate [cytosol] + 2 H+ [cytosol]
   Genes: YP_001295685.1

37. D-galacturonate transport via proton symport, reversible (periplasm)
   D-Galacturonate [periplasm] + H+ [periplasm] <-> D-Galacturonate [cytosol] + H+ [cytosol]

38. D-glucuronate transport via proton symport, reversible (periplasm)
   D-Glucuronate [periplasm] + H+ [periplasm] <-> D-Glucuronate [cytosol] + H+ [cytosol]

39. L-glutamate transport via proton symport, reversible (periplasm)
   L-Glutamate [periplasm] + H+ [periplasm] <-> L-Glutamate [cytosol] + H+ [cytosol]
   Genes: YP_001295685.1

40. Guanosine transport in via proton symport (periplasm)
   Guanosine [periplasm] + H+ [periplasm] -> Guanosine [cytosol] + H+ [cytosol]
   Genes: YP_001296585.1

41. Guanine transport via diffusion (periplasm)
   Guanine [periplasm] <-> Guanine [cytosol]

42. H2O transport via diffusion (periplasm)
   H2O [periplasm] <-> H2O [cytosol]
   Genes: none (spontaneous)

43. Hydrogen transport diffusion (periplasm)
   H2 [periplasm] <-> H2 [cytosol]
   Genes: none (spontaneous)

44. Hypoxanthine transport (periplasm)
   Hypoxanthine [periplasm] <-> Hypoxanthine [cytosol]

45. L-isoleucine reversible transport via proton symport (periplasm)
   H+ [periplasm] + L-Isoleucine [periplasm] <-> H+ [cytosol] + L-Isoleucine [cytosol]

46. Inosine transport in via proton symport (periplasm)
   H+ [periplasm] + Inosine [periplasm] <-> H+ [cytosol] + Inosine [cytosol]
   Genes: YP_001296585.1

47. KDO(2)-lipid IV A transport via ABC system (periplasm)
   ATP [cytosol] + H2O [cytosol] + KDO(2)-lipid IV(A) [cytosol] -> ADP [cytosol] + H+ [cytosol] + Phosphate [cytosol] + KDO(2)-lipid IV(A) [periplasm]
   Genes: YP_001296037.1 or YP_001296309.1

48. L-alanyl-L-glutamate transport in via proton symport (periplasm)
   L-alanine-L-glutamate [periplasm] + H+ [periplasm] -> L-alanine-L-glutamate [cytosol] + H+ [cytosol]
   Genes: YP_001297193.1 or YP_001297194.1

49. L-leucine transport via ABC system (periplasm)
   ATP [cytosol] + H2O [cytosol] + L-Leucine [periplasm] -> ADP [cytosol] + H+ [cytosol] + L-Leucine [cytosol] + Phosphate [cytosol]

50. L-lysine transport in via proton symport (periplasm)
   H+ [periplasm] + L-Lysine [periplasm] -> H+ [cytosol] + L-Lysine [cytosol]

51. Malate transport via proton symport (2 H) (periplasm)
   2 H+ [periplasm] + L-Malate [periplasm] -> 2 H+ [cytosol] + L-Malate [cytosol]
   Genes: YP_001295685.1

52. Methanol reversible transport via diffusion (periplasm)
   Methanol [periplasm] <-> Methanol [cytosol]
   Genes: none (spontaneous)

53. NMN permease (periplasm)
   NMN [periplasm] -> NMN [cytosol]
   Genes: YP_001295122.1

54. Phosphatidate transport via ABC system (n-C14:1, periplasm)
   ATP [cytosol] + H2O [cytosol] + 1,2-ditetradec-7-enoyl-sn-glycerol 3-phosphate [cytosol] -> ADP [cytosol] + H+ [cytosol] + Phosphate [cytosol] + 1,2-ditetradec-7-enoyl-sn-glycerol 3-phosphate [periplasm]
   Genes: YP_001296037.1 or YP_001296309.1

55. Phosphatidylethanolamine transport via ABC system (n-C12:0, periplasm)
   ATP [cytosol] + H2O [cytosol] + Phosphatidylethanolamine (didodecanoyl, n-C12:0) [cytosol] -> ADP [cytosol] + H+ [cytosol] + Phosphate [cytosol] + Phosphatidylethanolamine (didodecanoyl, n-C12:0) [periplasm]
   Genes: YP_001295750.1 or YP_001296037.1 or YP_001296309.1

56. Phosphatidylethanolamine transport via ABC system (n-C14:0, periplasm)
   ATP [cytosol] + H2O [cytosol] + Phosphatidylethanolamine (ditetradecanoyl, n-C14:0) [cytosol] -> ADP [cytosol] + H+ [cytosol] + Phosphate [cytosol] + Phosphatidylethanolamine (ditetradecanoyl, n-C14:0) [periplasm]
   Genes: YP_001296037.1 or YP_001296309.1

57. Phosphatidylethanolamine transport via ABC system (n-C14:1, periplasm)
   ATP [cytosol] + H2O [cytosol] + Phosphatidylethanolamine (ditetradec-7-enoyl, n-C14:1) [cytosol] -> ADP [cytosol] + H+ [cytosol] + Phosphate [cytosol] + Phosphatidylethanolamine (ditetradec-7-enoyl, n-C14:1) [periplasm]
   Genes: YP_001296037.1 or YP_001296309.1

58. Phosphatidylethanolamine transport via ABC system (n-C16:0, periplasm)
   ATP [cytosol] + H2O [cytosol] + Phosphatidylethanolamine (dihexadecanoyl, n-C16:0) [cytosol] -> ADP [cytosol] + H+ [cytosol] + Phosphate [cytosol] + Phosphatidylethanolamine (dihexadecanoyl, n-C16:0) [periplasm]
   Genes: YP_001295750.1 or YP_001296037.1 or YP_001296309.1

59. Phosphatidylethanolamine transport via ABC system (n-C18:0, periplasm)
   ATP [cytosol] + H2O [cytosol] + Phosphatidylethanolamine (dioctadecanoyl, n-C18:0) [cytosol] -> ADP [cytosol] + H+ [cytosol] + Phosphate [cytosol] + Phosphatidylethanolamine (dioctadecanoyl, n-C18:0) [periplasm]
   Genes: YP_001295750.1 or YP_001296037.1 or YP_001296309.1

60. Phosphatidylethanolamine transport via ABC system (n-C18:1, periplasm)
   ATP [cytosol] + H2O [cytosol] + Phosphatidylethanolamine (dioctadec-11-enoyl, n-C18:1) [cytosol] -> ADP [cytosol] + H+ [cytosol] + Phosphate [cytosol] + Phosphatidylethanolamine (dioctadec-11-enoyl, n-C18:1) [periplasm]
   Genes: YP_001295750.1 or YP_001296037.1 or YP_001296309.1

61. Phosphatidylglycerol transport via ABC system (n-C12:0, periplasm)
   ATP [cytosol] + H2O [cytosol] + Phosphatidylglycerol (didodecanoyl, n-C12:0) [cytosol] -> ADP [cytosol] + H+ [cytosol] + Phosphate [cytosol] + Phosphatidylglycerol (didodecanoyl, n-C12:0) [periplasm]
   Genes: YP_001296037.1 or YP_001296309.1

62. Phosphatidylglycerol transport via ABC system (n-C14:0, periplasm)
   ATP [cytosol] + H2O [cytosol] + Phosphatidylglycerol (ditetradecanoyl, n-C14:0) [cytosol] -> ADP [cytosol] + H+ [cytosol] + Phosphate [cytosol] + Phosphatidylglycerol (ditetradecanoyl, n-C14:0) [periplasm]
   Genes: YP_001296037.1 or YP_001296309.1

63. Phosphatidylglycerol transport via ABC system (n-C16:0, periplasm)
   ATP [cytosol] + H2O [cytosol] + Phosphatidylglycerol (dihexadecanoyl, n-C16:0) [cytosol] -> ADP [cytosol] + H+ [cytosol] + Phosphate [cytosol] + Phosphatidylglycerol (dihexadecanoyl, n-C16:0) [periplasm]
   Genes: YP_001296037.1 or YP_001296309.1

64. Phosphatidylglycerol transport via ABC system (n-C16:1, periplasm)
   ATP [cytosol] + H2O [cytosol] + Phosphatidylglycerol (dihexadec-9-enoyl, n-C16:1) [cytosol] -> ADP [cytosol] + H+ [cytosol] + Phosphate [cytosol] + Phosphatidylglycerol (dihexadec-9-enoyl, n-C16:1) [periplasm]
   Genes: YP_001296037.1 or YP_001296309.1

65. Phosphatidylglycerol transport via ABC system (n-C18:0, periplasm)
   ATP [cytosol] + H2O [cytosol] + Phosphatidylglycerol (dioctadecanoyl, n-C18:0) [cytosol] -> ADP [cytosol] + H+ [cytosol] + Phosphate [cytosol] + Phosphatidylglycerol (dioctadecanoyl, n-C18:0) [periplasm]
   Genes: YP_001296037.1 or YP_001296309.1

66. Phosphatidylglycerol transport via ABC system (n-C18:1, periplasm)
   ATP [cytosol] + H2O [cytosol] + Phosphatidylglycerol (dioctadec-11-enoyl, n-C18:1) [cytosol] -> ADP [cytosol] + H+ [cytosol] + Phosphate [cytosol] + Phosphatidylglycerol (dioctadec-11-enoyl, n-C18:1) [periplasm]
   Genes: YP_001296037.1 or YP_001296309.1

67. Phosphatidylglycerophosphate transport via ABC system (n-C16:1, periplasm)
   ATP [cytosol] + H2O [cytosol] + Phosphatidylglycerophosphate (dihexadec-9-enoyl, n-C16:1) [cytosol] -> ADP [cytosol] + H+ [cytosol] + Phosphate [cytosol] + Phosphatidylglycerophosphate (dihexadec-9-enoyl, n-C16:1) [periplasm]
   Genes: YP_001295750.1 or YP_001296037.1 or YP_001296309.1

68. Protoheme transport via ABC system (periplasm), EC 3.6.3.41
   ATP [cytosol] + H2O [cytosol] + Protoheme [cytosol] -> ADP [cytosol] + H+ [cytosol] + Phosphate [cytosol] + Protoheme [periplasm]

69. Propanal transport via channel (periplasm)
   Propanal [cytosol] <-> Propanal [periplasm]

70. Na+/Propionate symporter (periplasm)
   Sodium [periplasm] + Propionate (n-C3:0) [periplasm] -> Sodium [cytosol] + Propionate (n-C3:0) [cytosol]

71. Salmochelin S4 transport via ABC system periplasm
   ATP [cytosol] + H2O [cytosol] + Salmochelin-S4 [cytosol] -> ADP [cytosol] + H+ [cytosol] + Phosphate [cytosol] + Salmochelin-S4 [periplasm]
   Genes: YP_001295351.1

72. Salmochelin SX facilitated transport periplasm
   Salmochelin-SX [periplasm] <-> Salmochelin-SX [cytosol]

73. Succinate transport via proton symport (2 H) (periplasm)
   2 H+ [periplasm] + Succinate [periplasm] -> 2 H+ [cytosol] + Succinate [cytosol]
   Genes: YP_001295685.1

74. Sucrose transport via PEP:Pyr  (periplasm)
   Phosphoenolpyruvate [cytosol] + Sucrose [periplasm] -> Pyruvate [cytosol] + Sucrose 6-phosphate [cytosol]

75. D Tartrate facilitated transport periplasm
   D-tartrate [periplasm] <-> D-tartrate [cytosol]

76. Thymidine transport in via proton symport (periplasm)
   H+ [periplasm] + Thymidine [periplasm] <-> H+ [cytosol] + Thymidine [cytosol]
   Genes: YP_001296585.1

77. Toluene transport via diffusion
   Toluene [periplasm] <-> Toluene [cytosol]

78. UHBZ1t LPAREN pp RPAREN
   H+ [periplasm] + 4-Hydroxybenzoate [periplasm] <-> 4-Hydroxybenzoate [cytosol] + H+ [cytosol]

79. Uridine transport in via proton symport (periplasm)
   H+ [periplasm] + Uridine [periplasm] <-> H+ [cytosol] + Uridine [cytosol]
   Genes: YP_001296585.1

80. Xanthosine transport via proton symport (periplasm)
   H+ [periplasm] + Xanthosine [periplasm] <-> H+ [cytosol] + Xanthosine [cytosol]
   Genes: YP_001296585.1

81. Indole transport via proton symport, irreversible (periplasm)
   H+ [cytosol] + Indole [cytosol] -> H+ [periplasm] + Indole [periplasm]
   Genes: YP_001295839.1 or YP_001296980.1 or (YP_001295839.1 and YP_001295840.1)

82. Indole transport via proton symport, reversible (periplasm)
   H+ [periplasm] + Indole [periplasm] <-> H+ [cytosol] + Indole [cytosol]

Subsystem: Transport, Inner Membrane